Styrene degradation - Cytobacillus gottheilii
KEGG pathway cgot00643
Organism: Cytobacillus gottheilii (Prokaryotes > Bacteria > Bacilli > Cytobacillus)
Derived from the reference map by orthology, which does not show that the pathway is active here.
Only part of this genome's gene assignments is listed here.
Class: Metabolism > Xenobiotics biodegradation and metabolism

## Reactions
- Acrylamide => Acrylic acid. Acrylic acid + Ammonia <=> Acrylamide + H2O (R05551, EC 3.5.1.4). Catalysed by amidase: J1899_05070, J1899_11115.
- 3-Vinylcatechol => 2-Hydroxy-6-oxoocta-2,4,7-trienoate. 3-Vinylcatechol + Oxygen <=> 2-Hydroxy-6-oxoocta-2,4,7-trienoate (R05404, EC 1.13.11.2). Catalysed by catechol 2,3-dioxygenase: J1899_01685.
- 2-Phenylacetamide => Phenylacetic acid. 2-Phenylacetamide + H2O <=> Phenylacetic acid + Ammonia (R02540, EC 3.5.1.4). Catalysed by amidase: J1899_05070, J1899_11115.
